L-proline degradation into L-glutamate in Flavobacterium sinopsychrotolerans

Class: Amino-acid degradation. Proteins placed by automatic annotation (unreviewed entries).

Sub-pathway: L-glutamate from L-proline
Step 2 of 2: L-glutamate gamma-semialdehyde dehydrogenase (EC 1.2.1.88). Genes: SAMN04487942_0578 (A0A1H8IIZ4)
  L-glutamate 5-semialdehyde + NAD(+) + H2O = L-glutamate + NADH + 2 H(+) [RHEA:30235]
